UMP biosynthesis via de novo pathway in Paucilactobacillus nenjiangensis

Class: Pyrimidine metabolism. Proteins placed by automatic annotation (unreviewed entries).

Sub-pathway: (S)-dihydroorotate from bicarbonate
Step 1 of 3: carbamoyl-phosphate synthase (glutamine-hydrolyzing) (EC 6.3.5.5); glutaminase (EC 3.5.1.2). Genes: carA (F0161_05740, A0A5P1X1M3), carA (F0161_09990, A0A5P1X420), carA (F0161_10440, A0A5P1X7I8)
  hydrogencarbonate + L-glutamine + 2 ATP + H2O = carbamoyl phosphate + L-glutamate + 2 ADP + phosphate + 2 H(+) [RHEA:18633]
  L-glutamine + H2O = L-glutamate + NH4(+) [RHEA:15889]
Step 1 of 3: carbamoyl-phosphate synthase (glutamine-hydrolyzing) (EC 6.3.5.5); carbamoyl-phosphate synthase (ammonia) (EC 6.3.4.16). Genes: carB (F0161_10435, A0A5P1X349)
  hydrogencarbonate + L-glutamine + 2 ATP + H2O = carbamoyl phosphate + L-glutamate + 2 ADP + phosphate + 2 H(+) [RHEA:18633]
  hydrogencarbonate + NH4(+) + 2 ATP = carbamoyl phosphate + 2 ADP + phosphate + 2 H(+) [RHEA:18029]
Step 2 of 3: aspartate carbamoyltransferase (EC 2.1.3.2). Genes: pyrB (F0161_10465, A0A5P1X2T6)
  carbamoyl phosphate + L-aspartate = N-carbamoyl-L-aspartate + phosphate + H(+) [RHEA:20013]

Sub-pathway: UMP from orotate
Step 1 of 2: orotate phosphoribosyltransferase (EC 2.4.2.10). Genes: pyrE (F0161_10420, A0A5P1X3V8)
  orotidine 5'-phosphate + diphosphate = orotate + 5-phospho-alpha-D-ribose 1-diphosphate [RHEA:10380]
Step 2 of 2: orotidine-5'-phosphate decarboxylase (EC 4.1.1.23). Genes: pyrF (F0161_10425, A0A5P1X5Q8)
  orotidine 5'-phosphate + H(+) = UMP + CO2 [RHEA:11596]

Not placed at a step:
Member: dihydroorotate oxidase (fumarate) (EC 1.3.98.1). Genes: pyrD (F0161_10430, A0A5P1X4A1)
  (S)-dihydroorotate + fumarate = orotate + succinate [RHEA:30059]
  (S)-dihydroorotate + A = orotate + AH2 [RHEA:18073]
